One subsystem of Flavobacterium_frigidarium_S25_bc21_testmultiplegenomes (TheMEMOLab/SalmonMicrobialGenomeAtlas_SMGA), a genome-scale metabolic model of Flavobacterium frigidarium: 6 reactions and 7 genes.

1. 8-amino-7-oxononanoate synthase, EC 2.3.1.47
   L-alanine + H+ + Pimeloyl-CoA <=> 8-Amino-7-oxononanoate + CO2 + CoA  (cytosol)
   Genes: Flavobacterium_frigidarium_S25_bc21__testmultiplegenomes.RAST.CDS.1536

2. adenosylmethionine-8-amino-7-oxononanoate transaminase, EC 2.6.1.62
   8-Amino-7-oxononanoate + S-Adenosyl-L-methionine <=> S-Adenosyl-4-methylthio-2-oxobutanoate + 7,8-Diaminononanoate  (cytosol)
   Genes: Flavobacterium_frigidarium_S25_bc21__testmultiplegenomes.RAST.CDS.1534

3. dethiobiotin synthase, EC 6.3.3.3
   ATP + CO2 + 7,8-Diaminononanoate => ADP + Dethiobiotin + 3 H+ + phosphate  (cytosol)
   Genes: Flavobacterium_frigidarium_S25_bc21__testmultiplegenomes.RAST.CDS.1535

4. biotin-[acetyl-CoA-carboxylase] ligase, irreversible
   Biotinyl-5-AMP + Diphosphate => ATP + Biotin + H+  (cytosol)
   Genes: Flavobacterium_frigidarium_S25_bc21__testmultiplegenomes.RAST.CDS.2782

5. Holocarboxylase Synthestase (Biotin Protein Ligase)
   Apocarboxylase (Lys residue) + Biotinyl-5-AMP => AMP + Holocarboxylase (biotin covalent bound to Lys residue of apoC) + H+  (cytosol)
   Genes: Flavobacterium_frigidarium_S25_bc21__testmultiplegenomes.RAST.CDS.2782

6. biotin-carboxyl-carrier-protein:carbon-dioxide ligase (ADP-forming)
   Holocarboxylase (biotin covalent bound to Lys residue of apoC) + ATP + Bicarbonate => ADP + Carboxybiotin-carboxyl-carrier protein + H+ + phosphate  (cytosol)
   Genes: Flavobacterium_frigidarium_S25_bc21__testmultiplegenomes.RAST.CDS.1946 and (Flavobacterium_frigidarium_S25_bc21__testmultiplegenomes.RAST.CDS.1945 or Flavobacterium_frigidarium_S25_bc21__testmultiplegenomes.RAST.CDS.762)

Subsystem: Biotin metabolism